Cell division > asymmetric cell division > regulatory protein kinase (PAX)
Solanum lycopersicum, MapMan bin assignment (MapMan store resource 539)

Identifier: 13.8.5
Parent bin: Cell division > asymmetric cell division

Genes assigned to this bin (2):
- Adi3 (AvrPto-dependent Pto-interacting protein 3)
- LOC101257311 (serine/threonine-protein kinase D6PK-like)
